Organism: Fulvimarina pelagi HTCC2506. Proteins placed by automatic annotation (unreviewed entries).

Sub-pathway: IMP from 5-formamido-1-(5-phospho-D-ribosyl)imidazole-4-carboxamide
Step 1 of 1: IMP cyclohydrolase (EC 3.5.4.10); phosphoribosylaminoimidazolecarboxamide formyltransferase (EC 2.1.2.3). Genes: purH (FP2506_16239, Q0G332)
  IMP + H2O = 5-formamido-1-(5-phospho-D-ribosyl)imidazole-4-carboxamide [RHEA:18445]
  (6R)-10-formyltetrahydrofolate + 5-amino-1-(5-phospho-beta-D-ribosyl)imidazole-4-carboxamide = 5-formamido-1-(5-phospho-D-ribosyl)imidazole-4-carboxamide + (6S)-5,6,7,8-tetrahydrofolate [RHEA:22192]

Sub-pathway: N(1)-(5-phospho-D-ribosyl)glycinamide from 5-phospho-alpha-D-ribose 1-diphosphate
Step 1 of 2: amidophosphoribosyltransferase (EC 2.4.2.14). Genes: purF (FP2506_07121, Q0G6X2)
  5-phospho-beta-D-ribosylamine + L-glutamate + diphosphate = 5-phospho-alpha-D-ribose 1-diphosphate + L-glutamine + H2O [RHEA:14905]
Step 2 of 2: phosphoribosylamine--glycine ligase (EC 6.3.4.13). Genes: purD (FP2506_14024, Q0G4C5)
  5-phospho-beta-D-ribosylamine + glycine + ATP = N(1)-(5-phospho-beta-D-ribosyl)glycinamide + ADP + phosphate + H(+) [RHEA:17453]

Sub-pathway: N(2)-formyl-N(1)-(5-phospho-D-ribosyl)glycinamide from N(1)-(5-phospho-D-ribosyl)glycinamide (10-formyl THF route)
Step 1 of 1: phosphoribosylglycinamide formyltransferase 1 (EC 2.1.2.2). Genes: purN (FP2506_07966, Q0G6F3)
  N(1)-(5-phospho-beta-D-ribosyl)glycinamide + (6R)-10-formyltetrahydrofolate = N(2)-formyl-N(1)-(5-phospho-beta-D-ribosyl)glycinamide + (6S)-5,6,7,8-tetrahydrofolate + H(+) [RHEA:15053]

Sub-pathway: 5-amino-1-(5-phospho-D-ribosyl)imidazole from N(2)-formyl-N(1)-(5-phospho-D-ribosyl)glycinamide
Step 1 of 2: phosphoribosylformylglycinamidine synthase (EC 6.3.5.3). Genes: purS (FP2506_03389, Q0G055), purL (FP2506_05161, Q0G814)
  N(2)-formyl-N(1)-(5-phospho-beta-D-ribosyl)glycinamide + L-glutamine + ATP + H2O = 2-formamido-N(1)-(5-O-phospho-beta-D-ribosyl)acetamidine + L-glutamate + ADP + phosphate + H(+) [RHEA:17129]
Step 1 of 2: phosphoribosylformylglycinamidine synthase (EC 6.3.5.3); glutaminase (EC 3.5.1.2). Genes: purQ (FP2506_03379, Q0G057)
  N(2)-formyl-N(1)-(5-phospho-beta-D-ribosyl)glycinamide + L-glutamine + ATP + H2O = 2-formamido-N(1)-(5-O-phospho-beta-D-ribosyl)acetamidine + L-glutamate + ADP + phosphate + H(+) [RHEA:17129]
  L-glutamine + H2O = L-glutamate + NH4(+) [RHEA:15889]
Step 2 of 2: phosphoribosylformylglycinamidine cyclo-ligase (EC 6.3.3.1). Genes: purM (FP2506_07961, Q0G6F4)
  2-formamido-N(1)-(5-O-phospho-beta-D-ribosyl)acetamidine + ATP = 5-amino-1-(5-phospho-beta-D-ribosyl)imidazole + ADP + phosphate + H(+) [RHEA:23032]

Sub-pathway: 5-amino-1-(5-phospho-D-ribosyl)imidazole-4-carboxylate from 5-amino-1-(5-phospho-D-ribosyl)imidazole (N5-CAIR route)
Step 1 of 2: 5-(carboxyamino)imidazole ribonucleotide synthase (EC 6.3.4.18). Genes: purK (FP2506_13764, Q0G4H7)
  5-amino-1-(5-phospho-beta-D-ribosyl)imidazole + hydrogencarbonate + ATP = 5-carboxyamino-1-(5-phospho-D-ribosyl)imidazole + ADP + phosphate + 2 H(+) [RHEA:19317]
Step 2 of 2: 5-(carboxyamino)imidazole ribonucleotide mutase (EC 5.4.99.18). Genes: purE (FP2506_13759, Q0G4H8)
  5-carboxyamino-1-(5-phospho-D-ribosyl)imidazole + H(+) = 5-amino-1-(5-phospho-D-ribosyl)imidazole-4-carboxylate [RHEA:13193]

Sub-pathway: 5-amino-1-(5-phospho-D-ribosyl)imidazole-4-carboxamide from 5-amino-1-(5-phospho-D-ribosyl)imidazole-4-carboxylate
Step 1 of 2: phosphoribosylaminoimidazolesuccinocarboxamide synthase (EC 6.3.2.6). Genes: purC (FP2506_03394, Q0G054)
  5-amino-1-(5-phospho-D-ribosyl)imidazole-4-carboxylate + L-aspartate + ATP = (2S)-2-[5-amino-1-(5-phospho-beta-D-ribosyl)imidazole-4-carboxamido]succinate + ADP + phosphate + 2 H(+) [RHEA:22628]
Step 2 of 2: adenylosuccinate lyase (EC 4.3.2.2). Genes: FP2506_12974 (Q0G1A1)
  (2S)-2-[5-amino-1-(5-phospho-beta-D-ribosyl)imidazole-4-carboxamido]succinate = 5-amino-1-(5-phospho-beta-D-ribosyl)imidazole-4-carboxamide + fumarate [RHEA:23920]
  N(6)-(1,2-dicarboxyethyl)-AMP = fumarate + AMP [RHEA:16853]

Pathway: IMP biosynthesis via de novo pathway (purine metabolism) in Fulvimarina pelagi HTCC2506.
